One subsystem of AGORA2 Longicatena caecimuris DSM 29481, a genome-scale metabolic model of Longicatena caecimuris DSM 29481, version 2.01: 51 reactions and 30 genes.
Reactions are grouped by the subsystem they have in other AGORA2 strains.

1. Adenylate Kinase, EC 2.7.4.3
   AMP + ATP <-> 2 ADP  (cytoplasm)
   Genes: Longicatena_caecimuris_DSM_29481__.RAST.CDS.2552

2. Adenylate Cyclase, EC 4.6.1.1
   ATP -> 3,5-cyclic AMP(1-) + Diphosphate  (cytoplasm)
   Genes: Longicatena_caecimuris_DSM_29481__.RAST.CDS.721 or Longicatena_caecimuris_DSM_29481__.RAST.CDS.721

3. ADPribose Diphosphatase, EC 3.6.1.13
   ADPribose + H2O -> AMP + 2 H+ + alpha-D-Ribose 5-phosphate  (cytoplasm)
   Genes: Longicatena_caecimuris_DSM_29481__.RAST.CDS.73

4. Adenylosuccinate Synthase, EC 6.3.4.4
   L-aspartate + GTP + IMP -> N6-(1,2-Dicarboxyethyl)-AMP + GDP + 2 H+ + phosphate  (cytoplasm)
   Genes: Longicatena_caecimuris_DSM_29481__.RAST.CDS.168

5. 3, 5-Bisphosphate Nucleotidase, EC 3.1.3.7, 3.1.3.97
   H2O + adenosine 3,5-bismonophosphate(4-) -> AMP + phosphate  (cytoplasm)

6. ATPcytidine 5-Phosphotransferase, EC 2.7.1.213, 2.7.1.48
   ATP + Cytidine -> ADP + CMP + H+  (cytoplasm)
   Genes: Longicatena_caecimuris_DSM_29481__.RAST.CDS.320 or Longicatena_caecimuris_DSM_29481__.RAST.CDS.886

7. cytidine kinase (GTP), EC 2.7.1.213, 2.7.1.48
   Cytidine + GTP -> CMP + GDP + H+  (cytoplasm)
   Genes: Longicatena_caecimuris_DSM_29481__.RAST.CDS.320 or Longicatena_caecimuris_DSM_29481__.RAST.CDS.886

8. Cytidylate Kinase (CMP), EC 2.7.4.14, 2.7.4.25
   ATP + CMP <-> ADP + CDP  (cytoplasm)
   Genes: Longicatena_caecimuris_DSM_29481__.RAST.CDS.145 or Longicatena_caecimuris_DSM_29481__.RAST.CDS.2464

9. Nucleoside-Diphosphate Kinase (ATP:CDP), EC 2.7.4.6
   ATP + CDP <-> ADP + CTP  (cytoplasm)
   Genes: Longicatena_caecimuris_DSM_29481__.RAST.CDS.1463

10. ribonucleoside-triphosphate reductase (CTP), EC 1.17.4.2
   CTP + Reduced thioredoxin -> dCTP + H2O + Oxidized thioredoxin  (cytoplasm)
   Genes: Longicatena_caecimuris_DSM_29481__.RAST.CDS.1962 or Longicatena_caecimuris_DSM_29481__.RAST.CDS.914

11. Nucleoside-Diphosphate Kinase (ATP:dCDP), EC 2.7.4.6
   ATP + dCDP <-> ADP + dCTP  (cytoplasm)
   Genes: Longicatena_caecimuris_DSM_29481__.RAST.CDS.1463

12. Ribonucleoside-Diphosphate Reductase (CDP), EC 1.17.4.1
   CDP + Reduced thioredoxin -> dCDP + H2O + Oxidized thioredoxin  (cytoplasm)
   Genes: Longicatena_caecimuris_DSM_29481__.RAST.CDS.1537 or Longicatena_caecimuris_DSM_29481__.RAST.CDS.1538

13. Cytidylate Kinase (dCMP), EC 2.7.4.13, 2.7.4.14, 2.7.4.25
   ATP + dCMP <-> ADP + dCDP  (cytoplasm)
   Genes: Longicatena_caecimuris_DSM_29481__.RAST.CDS.2464 or Longicatena_caecimuris_DSM_29481__.RAST.CDS.145

14. Deoxyguanylate Kinase (dGMP:ATP), EC 2.7.4.12, 2.7.4.13, 2.7.4.8
   ATP + dGMP <-> ADP + dGDP  (cytoplasm)
   Genes: Longicatena_caecimuris_DSM_29481__.RAST.CDS.1601

15. Nucleoside-Diphosphate Kinase (ATP:dGDP), EC 2.7.4.6
   ATP + dGDP <-> ADP + dGTP  (cytoplasm)
   Genes: Longicatena_caecimuris_DSM_29481__.RAST.CDS.1463

16. Nucleoside triphosphate tripolyhydrolase, EC 3.1.5.1
   dGTP + H2O -> Deoxyguanosine + triphosphate(5-)  (cytoplasm)
   Genes: Longicatena_caecimuris_DSM_29481__.RAST.CDS.2288 or Longicatena_caecimuris_DSM_29481__.RAST.CDS.1530

17. adenylate kinase (Inorganic triphosphate), EC 2.7.4.3
   AMP + triphosphate(5-) <-> ADP + Diphosphate  (cytoplasm)
   Genes: Longicatena_caecimuris_DSM_29481__.RAST.CDS.2552

18. Deoxyuridine Kinase (ATP:Deoxyuridine), EC 2.7.1.145, 2.7.1.21
   ATP + Deoxyuridine -> ADP + dUMP + H+  (cytoplasm)
   Genes: Longicatena_caecimuris_DSM_29481__.RAST.CDS.2486

19. Deoxyuridine Phosphorylase, EC 2.4.2.1, 2.4.2.2, 2.4.2.3, 2.4.2.4
   Deoxyuridine + phosphate <-> 2-Deoxy-D-ribose 1-phosphate + uracil  (cytoplasm)
   Genes: Longicatena_caecimuris_DSM_29481__.RAST.CDS.2453 or Longicatena_caecimuris_DSM_29481__.RAST.CDS.1546 or Longicatena_caecimuris_DSM_29481__.RAST.CDS.1111 or Longicatena_caecimuris_DSM_29481__.RAST.CDS.221

20. hypoxanthine dehydrogenase, EC 1.17.1.4
   H2O + Hypoxanthine + NAD+ -> H+ + NADH + Xanthine  (cytoplasm)
   Genes: Longicatena_caecimuris_DSM_29481__.RAST.CDS.533

21. Purine-Nucleoside Phosphorylase (Xanthosine), EC 2.4.2.-, 2.4.2.1
   phosphate + xanthosine <-> alpha-D-Ribose 1-phosphate + Xanthine  (cytoplasm)
   Genes: Longicatena_caecimuris_DSM_29481__.RAST.CDS.2453 or Longicatena_caecimuris_DSM_29481__.RAST.CDS.1546 or Longicatena_caecimuris_DSM_29481__.RAST.CDS.1111

22. Purine-Nucleoside Phosphorylase (Adenosine), EC 2.4.2.1
   Adenosine + phosphate <-> Adenine + alpha-D-Ribose 1-phosphate  (cytoplasm)
   Genes: Longicatena_caecimuris_DSM_29481__.RAST.CDS.1111 or Longicatena_caecimuris_DSM_29481__.RAST.CDS.2453 or Longicatena_caecimuris_DSM_29481__.RAST.CDS.1546

23. IMP Dehydrogenase, EC 1.1.1.205
   H2O + IMP + NAD+ -> H+ + NADH + Xanthosine 5-phosphate  (cytoplasm)
   Genes: Longicatena_caecimuris_DSM_29481__.RAST.CDS.1929

24. GMP Synthase, EC 6.3.5.2
   ATP + L-glutamine + H2O + Xanthosine 5-phosphate -> AMP + L-glutamate + GMP + 2 H+ + Diphosphate  (cytoplasm)
   Genes: Longicatena_caecimuris_DSM_29481__.RAST.CDS.420 or Longicatena_caecimuris_DSM_29481__.RAST.CDS.975 or Longicatena_caecimuris_DSM_29481__.RAST.CDS.1648

25. Guanylate Kinase (GMP:ATP), EC 2.7.4.8
   ATP + GMP <-> ADP + GDP  (cytoplasm)
   Genes: Longicatena_caecimuris_DSM_29481__.RAST.CDS.1601

26. guanylate kinase (GMPdATP), EC 2.7.4.8
   dATP + GMP <-> dADP + GDP  (cytoplasm)
   Genes: Longicatena_caecimuris_DSM_29481__.RAST.CDS.1601

27. Nucleoside-Diphosphate Kinase (ATP:dADP), EC 2.7.4.6
   ATP + dADP <-> ADP + dATP  (cytoplasm)
   Genes: Longicatena_caecimuris_DSM_29481__.RAST.CDS.1463

28. ATP:AMP Phosphotransferase Ec:2.7.4.11
   ATP + dAMP(2-) <-> ADP + dADP  (cytoplasm)
   Genes: Longicatena_caecimuris_DSM_29481__.RAST.CDS.2552

29. 5-Nucleotidase (GMP), EC 3.1.3.5
   GMP + H2O -> Guanosine + phosphate  (cytoplasm)
   Genes: Longicatena_caecimuris_DSM_29481__.RAST.CDS.184

30. 5-Nucleotidase (XMP), EC 3.1.3.5
   H2O + Xanthosine 5-phosphate -> phosphate + xanthosine  (cytoplasm)
   Genes: Longicatena_caecimuris_DSM_29481__.RAST.CDS.184

31. Nucleoside-Diphosphate Kinase (ATP:GDP), EC 2.7.4.6
   ATP + GDP <-> ADP + GTP  (cytoplasm)
   Genes: Longicatena_caecimuris_DSM_29481__.RAST.CDS.1463

32. Nucleoside-Diphosphate Kinase (ATP:UDP), EC 2.7.4.6
   ATP + UDP <-> ADP + UTP  (cytoplasm)
   Genes: Longicatena_caecimuris_DSM_29481__.RAST.CDS.1463

33. CTP Synthase (NH3), EC 6.3.4.2
   ATP + Ammonium + UTP -> ADP + CTP + 2 H+ + phosphate  (cytoplasm)
   Genes: Longicatena_caecimuris_DSM_29481__.RAST.CDS.166

34. UTPcytidine 5-phosphotransferase, EC 2.7.1.48
   Cytidine + UTP -> CMP + H+ + UDP  (cytoplasm)
   Genes: Longicatena_caecimuris_DSM_29481__.RAST.CDS.320 or Longicatena_caecimuris_DSM_29481__.RAST.CDS.886

35. ribonucleoside-triphosphate reductase (UTP), EC 1.17.4.2
   Reduced thioredoxin + UTP -> dUTP + H2O + Oxidized thioredoxin  (cytoplasm)
   Genes: Longicatena_caecimuris_DSM_29481__.RAST.CDS.1962 or Longicatena_caecimuris_DSM_29481__.RAST.CDS.914

36. Nucleoside-Diphosphate Kinase (ATP:dUDP), EC 2.7.4.6
   ATP + dUDP <-> ADP + dUTP  (cytoplasm)
   Genes: Longicatena_caecimuris_DSM_29481__.RAST.CDS.1463

37. 5-Nucleotidase (dAMP), EC 3.1.3.5, 3.1.3.89
   dAMP(2-) + H2O -> 2-deoxyadenosine + phosphate  (cytoplasm)
   Genes: Longicatena_caecimuris_DSM_29481__.RAST.CDS.184

38. Deoxyadenosine Deaminase, EC 3.5.4.4
   2-deoxyadenosine + H2O + H+ -> Deoxyinosine + Ammonium  (cytoplasm)
   Genes: Longicatena_caecimuris_DSM_29481__.RAST.CDS.1647

39. 5-Nucleotidase (AMP), EC 3.1.3.5
   AMP + H2O -> Adenosine + phosphate  (cytoplasm)
   Genes: Longicatena_caecimuris_DSM_29481__.RAST.CDS.184

40. 5-Nucleotidase (dGMP), EC 3.1.3.5, 3.1.3.89
   dGMP + H2O -> Deoxyguanosine + phosphate  (cytoplasm)
   Genes: Longicatena_caecimuris_DSM_29481__.RAST.CDS.184

41. Ribonucleoside-Diphosphate Reductase (ADP), EC 1.17.4.1
   ADP + Reduced thioredoxin -> dADP + H2O + Oxidized thioredoxin  (cytoplasm)
   Genes: Longicatena_caecimuris_DSM_29481__.RAST.CDS.1537 or Longicatena_caecimuris_DSM_29481__.RAST.CDS.1538

42. Ribonucleoside-Diphosphate Reductase (GDP), EC 1.17.4.1
   GDP + Reduced thioredoxin -> dGDP + H2O + Oxidized thioredoxin  (cytoplasm)
   Genes: Longicatena_caecimuris_DSM_29481__.RAST.CDS.1537 or Longicatena_caecimuris_DSM_29481__.RAST.CDS.1538

43. Ribonucleoside-Diphosphate Reductase (UDP), EC 1.17.4.1
   Reduced thioredoxin + UDP -> dUDP + H2O + Oxidized thioredoxin  (cytoplasm)
   Genes: Longicatena_caecimuris_DSM_29481__.RAST.CDS.1537 or Longicatena_caecimuris_DSM_29481__.RAST.CDS.1538

44. ribonucleoside-triphosphate reductase (ATP), EC 1.17.4.2
   ATP + Reduced thioredoxin -> dATP + H2O + Oxidized thioredoxin  (cytoplasm)
   Genes: Longicatena_caecimuris_DSM_29481__.RAST.CDS.1962 or Longicatena_caecimuris_DSM_29481__.RAST.CDS.914

45. ribonucleoside-triphosphate reductase (GTP), EC 1.17.4.2
   GTP + Reduced thioredoxin -> dGTP + H2O + Oxidized thioredoxin  (cytoplasm)
   Genes: Longicatena_caecimuris_DSM_29481__.RAST.CDS.1962 or Longicatena_caecimuris_DSM_29481__.RAST.CDS.914

46. Thymidine Kinase (ATP:Thymidine), EC 2.7.1.145, 2.7.1.21
   ATP + Thymidine -> ADP + dTMP + H+  (cytoplasm)
   Genes: Longicatena_caecimuris_DSM_29481__.RAST.CDS.2486

47. DTMP Kinase, EC 2.7.4.12, 2.7.4.13, 2.7.4.9
   ATP + dTMP -> ADP + dTDP  (cytoplasm)
   Genes: Longicatena_caecimuris_DSM_29481__.RAST.CDS.711

48. Nucleoside-Diphosphate Kinase (ATP:dTDP), EC 2.7.4.6
   ATP + dTDP <-> ADP + dTTP  (cytoplasm)
   Genes: Longicatena_caecimuris_DSM_29481__.RAST.CDS.1463

49. uridylate kinase (UMP), EC 2.7.4.22
   ATP + UMP -> ADP + UDP  (cytoplasm)

50. ITPcytidine 5-phosphotransferase, EC 2.7.4.14
   Cytidine + ITP(3-) -> CMP + H+ + IDP(3-)  (cytoplasm)
   Genes: Longicatena_caecimuris_DSM_29481__.RAST.CDS.145 or Longicatena_caecimuris_DSM_29481__.RAST.CDS.2464

51. Nucleoside-Diphosphate Kinase (ATP:IDP), EC 2.7.4.6
   ATP + IDP(3-) <-> ADP + ITP(3-)  (cytoplasm)
   Genes: Longicatena_caecimuris_DSM_29481__.RAST.CDS.1463

Subsystem: Nucleotide interconversion